Fatty acid biosynthesis - Halarchaeum sp. CBA1220
KEGG pathway halr00061
Organism: Halarchaeum sp. CBA1220 (Prokaryotes > Archaea > Methanobacteriota > Halarchaeum)
Projected from a reference pathway through KEGG orthologs, so not all of it need apply to this organism.
Class: Metabolism > Lipid metabolism

## Reactions
* Acetoacetyl-[acp] <=> (3R)-3-Hydroxybutanoyl-[acyl-carrier protein]. (3R)-3-Hydroxybutanoyl-[acyl-carrier protein] + NADP+ <=> Acetoacetyl-[acp] + NADPH + H+ (R04533, EC 1.1.1.100). Catalysed by 3-oxoacyl-[acyl-carrier protein] reductase: EFA46_002975, EFA46_014020.
* 3-Oxohexanoyl-[acp] <=> (3R)-3-Hydroxyhexanoyl-[acyl-carrier protein]. (3R)-3-Hydroxyhexanoyl-[acyl-carrier protein] + NADP+ <=> 3-Oxohexanoyl-[acp] + NADPH + H+ (R04953, EC 1.1.1.100). Catalysed by 3-oxoacyl-[acyl-carrier protein] reductase: EFA46_002975, EFA46_014020.
* 3-Oxooctanoyl-[acp] <=> (3R)-3-Hydroxyoctanoyl-[acyl-carrier protein]. (3R)-3-Hydroxyoctanoyl-[acyl-carrier protein] + NADP+ <=> 3-Oxooctanoyl-[acp] + NADPH + H+ (R04536, EC 1.1.1.100). Catalysed by 3-oxoacyl-[acyl-carrier protein] reductase: EFA46_002975, EFA46_014020.
* 3-Oxodecanoyl-[acp] <=> (3R)-3-Hydroxydecanoyl-[acyl-carrier protein]. (3R)-3-Hydroxydecanoyl-[acyl-carrier protein] + NADP+ <=> 3-Oxodecanoyl-[acp] + NADPH (R04534, EC 1.1.1.100). Catalysed by 3-oxoacyl-[acyl-carrier protein] reductase: EFA46_002975, EFA46_014020.
* 3-Oxododecanoyl-[acp] <=> (3R)-3-Hydroxydodecanoyl-[acyl-carrier protein]. (3R)-3-Hydroxydodecanoyl-[acyl-carrier protein] + NADP+ <=> 3-Oxododecanoyl-[acp] + NADPH + H+ (R04964, EC 1.1.1.100). Catalysed by 3-oxoacyl-[acyl-carrier protein] reductase: EFA46_002975, EFA46_014020.
* 3-Oxotetradecanoyl-[acp] <=> (3R)-3-Hydroxytetradecanoyl-[acyl-carrier protein]. (3R)-3-Hydroxytetradecanoyl-[acyl-carrier protein] + NADP+ <=> 3-Oxotetradecanoyl-[acp] + NADPH + H+ (R04566, EC 1.1.1.100). Catalysed by 3-oxoacyl-[acyl-carrier protein] reductase: EFA46_002975, EFA46_014020.
* 3-Oxohexadecanoyl-[acp] <=> (3R)-3-Hydroxypalmitoyl-[acyl-carrier protein]. (3R)-3-Hydroxypalmitoyl-[acyl-carrier protein] + NADP+ <=> 3-Oxohexadecanoyl-[acp] + NADPH + H+ (R04543, EC 1.1.1.100). Catalysed by 3-oxoacyl-[acyl-carrier protein] reductase: EFA46_002975, EFA46_014020.
* Acetyl-CoA <=> Malonyl-CoA. ATP + Acetyl-CoA + HCO3- <=> ADP + Orthophosphate + Malonyl-CoA (R00742, EC 6.4.1.2). Catalysed by acetyl-CoA/propionyl-CoA/long-chain acyl-CoA carboxylase, biotin carboxylase, biotin carboxyl carrier protein: EFA46_000635.
* 3-Oxoacyl-[acyl-carrier protein] <=> (3R)-3-Hydroxyacyl-[acyl-carrier protein]. (3R)-3-Hydroxyacyl-[acyl-carrier protein] + NADP+ <=> 3-Oxoacyl-[acyl-carrier protein] + NADPH + H+ (R02767, EC 1.1.1.100). Catalysed by 3-oxoacyl-[acyl-carrier protein] reductase: EFA46_002975, EFA46_014020.
* 3-Oxostearoyl-[acp] <=> (3R)-3-Hydroxyoctadecanoyl-[acyl-carrier protein]. 3-Oxostearoyl-[acp] + NADPH + H+ <=> (3R)-3-Hydroxyoctadecanoyl-[acyl-carrier protein] + NADP+ (R07763, EC 1.1.1.100). Catalysed by 3-oxoacyl-[acyl-carrier protein] reductase: EFA46_002975, EFA46_014020.
